Nucleotide excision repair - Moraxella sp. FZFQ2102
KEGG pathway mora03420
Organism: Moraxella sp. FZFQ2102 (Prokaryotes > Bacteria > other Gammaproteobacteria > Moraxella)
The steps and any description are KEGG's general ones. This genome's genes are matched to them by orthology.
Class: Genetic Information Processing > Replication and repair

[Genes]
- mfd (NGM44_09905): (GenBank) transcription-repair coupling factor [K03723; EC 5.6.2.4]
- uvrA (NGM44_04005): (GenBank) excinuclease ABC subunit UvrA [K03701]
- uvrB (NGM44_10005): (GenBank) excinuclease ABC subunit UvrB [K03702]
- uvrC (NGM44_08225): (GenBank) excinuclease ABC subunit UvrC [K03703]
- polA (NGM44_03585): (GenBank) DNA polymerase I [K02335; EC 2.7.7.7]
- ligA (NGM44_04925): (GenBank) NAD-dependent DNA ligase LigA [K01972; EC 6.5.1.2]
